Cytoskeleton organisation > microtubular network > microtubule dynamics > cortical microtubule organisation > Exocyst complex recruiting factor (VETH)
Zea mays, MapMan bin assignment (MapMan store resource 537)

Identifier: 20.1.5.5.1
Parent bin: Cytoskeleton organisation > microtubular network > microtubule dynamics > cortical microtubule organisation

Genes assigned to this bin (4):
- LOC100383401 (uncharacterized LOC100383401)
- LOC100383525 (putative DUF869 domain containing family protein)
- LOC103654555 (filament-like plant protein 3)
- LOC109943164 (filament-like plant protein 1)
